FMN biosynthesis in Actinomadura physcomitrii

Class: Cofactor biosynthesis. Proteins placed by automatic annotation (unreviewed entries).

Sub-pathway: FMN from riboflavin (ATP route)
Step 1 of 1: riboflavin kinase (EC 2.7.1.26); FAD synthase (EC 2.7.7.2). Genes: F8568_029825 (A0A6I4MK20)
  riboflavin + ATP = FMN + ADP + H(+) [RHEA:14357]
  FMN + ATP + H(+) = FAD + diphosphate [RHEA:17237]
